# Melanogenesis - Ochotona princeps (American pika)
KEGG pathway opi04916
Organism: Ochotona princeps (American pika) (Eukaryotes > Animals > Mammals > Lagomorpha)
Projected from a reference pathway through KEGG orthologs, so not all of it need apply to this organism.
Class: Organismal Systems > Endocrine system

Cutaneous melanin pigment plays a critical role in camouflage, mimicry, social communication, and protection against harmful effects of solar radiation. Melanogenesis is under complex regulatory control by multiple agents. The most important positive regulator of melanogenesis is the MC1 receptor with its ligands melanocortic peptides. MC1R activates the cyclic AMP (cAMP) response-element binding protein (CREB). Increased expression of MITF and its activation by phosphorylation (P) stimulate the transcription of tyrosinase (TYR), tyrosinase-related protein 1 (TYRP1), and dopachrome tautomerase (DCT), which produce melanin. Melanin synthesis takes place within specialized intracellular organelles named melanosomes. Melanin-containing melanosomes then move from the perinuclear region to the dendrite tips and are transferred to keratinocytes by a still not well-characterized mechanism.

## Interactions and regulation (reference wiring, genes placed by orthology)
- POMC activates MC1R.
- MC1R activates 101526074 [GNAS].
- 101526074 [GNAS] activates ADCY1 group (ADCY1, ADCY2, ADCY3, ADCY4, ADCY5, ADCY6, ADCY7, ADCY8, ADCY9).
- WNT2 group (WNT2, WNT2B, WNT3A, WNT3, WNT4, WNT5B, WNT5A, WNT6, WNT7A, WNT7B, WNT8A, WNT8B, WNT9A, WNT9B, WNT10B, WNT10A, WNT11, WNT16, WNT1) activates FZD2 group (FZD2, FZD3, FZD4, FZD5, FZD8, FZD6, FZD1, FZD7, FZD9, FZD10) by phosphorylation.
- FZD2 group activates GNAO1/101517012 [GNAQ] by phosphorylation.
- GNAO1/101517012 [GNAQ] activates DVL1/DVL3/DVL2 by phosphorylation.
- DVL1/DVL3/DVL2 inhibits GSK3B.
- GSK3B inhibits CTNNB1 by phosphorylation.
- CTNNB1 activates TCF7 group (TCF7, TCF7L1, TCF7L2, LEF1).
- TCF7 group induces expression of MITF.
- ASIP inhibits MC1R.
- PRKACB/PRKACA/101525119 [PKA] activates the complex of CREBBP/EP300 + CREB1 group (CREB1, CREB3L1, CREB3L2, CREB3L3, CREB3, CREB3L4) by phosphorylation.
- The complex of CREBBP/EP300 + CREB1 group induces expression of MITF.
- KITLG activates KIT.
- KIT activates HRAS/KRAS/NRAS.
- HRAS/KRAS/NRAS activates RAF1.
- RAF1 activates MAP2K1/MAP2K2/105942099 [MAP2K2] by phosphorylation.
- MAP2K1/MAP2K2/105942099 [MAP2K2] activates MAPK3/101525427 [ERK] by phosphorylation.
- MAPK3/101525427 [ERK] activates MITF by phosphorylation.
- MITF induces expression of TYR, TYRP1 and DCT.
- EDN1 activates EDNRB.
- EDNRB activates GNAO1 group (GNAO1, GNAI3, GNAI1, GNAI2).
- GNAO1 group activates PLCB1 group (PLCB1, PLCB4, PLCB2, PLCB3).
- PLCB1 group is linked to CALM2 group (CALM2, CALM1, CALML4, CALML5, CALML3, CALM3) via Calcium cation.
- PLCB1 group is linked to PRKCA/PRKCB/PRKCG via Diacylglycerol.
- CALM2 group activates CAMK2B group (CAMK2B, CAMK2G, CAMK2D, CAMK2A).
- PRKCA/PRKCB/PRKCG acts indirectly on PRKACB/PRKACA/101525119 [PKA].
- PRKCB activates TYR by phosphorylation.

## Genes
- POMC (101521946): pro-opiomelanocortin [K05228]
- ASIP (101525188): agouti-signaling protein [K08725]
- MC1R (105941761): melanocyte-stimulating hormone receptor [K04199]
- 101526074: neuroendocrine secretory protein 55-like [K04632]
- ADCY1 (101533323): adenylate cyclase type 1 [K08041; EC 4.6.1.1]
- ADCY2 (101528674): adenylate cyclase type 2 [K08042; EC 4.6.1.1]
- ADCY3 (101529277): adenylate cyclase type 3 isoform X1 [K08043; EC 4.6.1.1]
- ADCY4 (101527552): adenylate cyclase type 4 isoform X2 [K08044; EC 4.6.1.1]
- ADCY5 (101526286): adenylate cyclase type 5 [K08045; EC 4.6.1.1]
- ADCY6 (101528764): adenylate cyclase type 6 isoform X1 [K08046; EC 4.6.1.1]
- ADCY7 (101519430): adenylate cyclase type 7 [K08047; EC 4.6.1.1]
- ADCY8 (101523667): adenylate cyclase type 8 isoform X1 [K08048; EC 4.6.1.1]
- ADCY9 (101517485): adenylate cyclase type 9 [K08049; EC 4.6.1.1]
- PRKACB (101534210): cAMP-dependent protein kinase catalytic subunit beta isoform X1 [K04345; EC 2.7.11.11]
- 101525119: cAMP-dependent protein kinase catalytic subunit alpha-like [K04345; EC 2.7.11.11]
- PRKACA (101516221): cAMP-dependent protein kinase catalytic subunit alpha [K04345; EC 2.7.11.11]
- CREB1 (101532574): cyclic AMP-responsive element-binding protein 1 isoform X1 [K05870]
- CREB3L1 (101532689): cyclic AMP-responsive element-binding protein 3-like protein 1 [K09048]
- CREB3L2 (101531761): cyclic AMP-responsive element-binding protein 3-like protein 2 [K09048]
- CREB3L3 (101533371): cyclic AMP-responsive element-binding protein 3-like protein 3 [K09048]
- CREB3 (101532921): cyclic AMP-responsive element-binding protein 3 [K09048]
- CREB3L4 (101523446): cyclic AMP-responsive element-binding protein 3-like protein 4 isoform X1 [K09048]
- CREBBP (101517073): CREB-binding protein isoform X1 [K04498; EC 2.3.1.48]
- EP300 (101518802): histone acetyltransferase p300 isoform X1 [K04498; EC 2.3.1.48]
- MITF (101517467): microphthalmia-associated transcription factor isoform X1 [K09455]
- WNT1 (101526533): proto-oncogene Wnt-1 [K03209]
- WNT2 (101519545): protein Wnt-2 [K00182]
- WNT2B (101535993): protein Wnt-2b [K00182]
- WNT3A (101531097): protein Wnt-3a [K00312]
- WNT3 (101519718): proto-oncogene Wnt-3 [K00312]
- WNT4 (101532229): protein Wnt-4 [K00408]
- WNT5B (101533147): protein Wnt-5b [K00444]
- WNT5A (101526139): protein Wnt-5a [K00444]
- WNT6 (101518428): protein Wnt-6 [K00445]
- WNT7A (101525411): protein Wnt-7a isoform X1 [K00572]
- WNT7B (101527317): protein Wnt-7b isoform X1 [K00572]
- WNT8A (101535038): protein Wnt-8a [K00714]
- WNT8B (101530831): protein Wnt-8b [K00714]
- WNT9A (101535462): protein Wnt-9a [K01064]
- WNT9B (101519468): protein Wnt-9b [K01064]
- WNT10B (101526780): protein Wnt-10b [K01357]
- WNT10A (101518185): protein Wnt-10a [K01357]
- WNT11 (101530628): protein Wnt-11 isoform X1 [K01384]
- WNT16 (101521646): protein Wnt-16 [K01558]
- FZD1 (101528861): frizzled-1 [K02432]
- FZD7 (101519819): frizzled-7 [K02432]
- FZD2 (101520542): frizzled-2 [K02235]
- FZD3 (101528374): frizzled-3 [K02329]
- FZD4 (101518239): frizzled-4 [K02354]
- FZD5 (101532093): frizzled-5 [K02375]
- FZD8 (101517741): frizzled-8 [K02375]
- FZD6 (101524151): frizzled-6 [K02376]
- FZD9 (101519524): frizzled-9 [K02842]
- FZD10 (101520287): frizzled-10 [K02842]
- GNAO1 (101524943): guanine nucleotide-binding protein G(o) subunit alpha isoform X1 [K04534]
- 101517012: guanine nucleotide-binding protein G(q) subunit alpha [K04634]
- DVL1 (101522688): segment polarity protein dishevelled homolog DVL-1 [K02353]
- DVL3 (101528918): segment polarity protein dishevelled homolog DVL-3 isoform X1 [K02353]
- DVL2 (101516456): segment polarity protein dishevelled homolog DVL-2 isoform X1 [K02353]
- GSK3B (101533693): glycogen synthase kinase-3 beta isoform X1 [K03083; EC 2.7.11.26]
- CTNNB1 (101528934): catenin beta-1 isoform X1 [K02105]
- TCF7 (101526730): transcription factor 7 isoform X2 [K02620]
- TCF7L1 (101522406): transcription factor 7-like 1 [K04490]
- TCF7L2 (101521047): transcription factor 7-like 2 isoform X4 [K04491]
- LEF1 (101525298): lymphoid enhancer-binding factor 1 isoform X3 [K04492]
- KITLG (101533974): kit ligand isoform X1 [K05461]
- KIT (101536689): mast/stem cell growth factor receptor Kit [K05091; EC 2.7.10.1]
- HRAS (101531636): GTPase HRas [K02833]
- KRAS (101534080): GTPase KRas isoform X1 [K07827]
- NRAS (101524465): GTPase NRas [K07828]
- RAF1 (101534290): RAF proto-oncogene serine/threonine-protein kinase isoform X2 [K04366; EC 2.7.11.1]
- MAP2K1 (101533612): dual specificity mitogen-activated protein kinase kinase 1 [K04368; EC 2.7.12.2]
- 105942099: LOW QUALITY PROTEIN: dual specificity mitogen-activated protein kinase kinase 2-like [K04369; EC 2.7.12.2]
- MAP2K2 (101529486): dual specificity mitogen-activated protein kinase kinase 2 [K04369; EC 2.7.12.2]
- MAPK3 (101530701): mitogen-activated protein kinase 3 isoform X1 [K04371; EC 2.7.11.24]
- 101525427: mitogen-activated protein kinase 1 [K04371; EC 2.7.11.24]
- TYR (101520677): tyrosinase [K00505; EC 1.14.18.1]
- TYRP1 (101516167): 5,6-dihydroxyindole-2-carboxylic acid oxidase [K00506; EC 1.14.18.-]
- DCT (101518434): L-dopachrome tautomerase [K01827; EC 5.3.3.12]
- EDN1 (101526700): endothelin-1 [K16366]
- EDNRB (101534431): endothelin receptor type B [K04198]
- GNAI3 (101525340): guanine nucleotide-binding protein G(i) subunit alpha [K04630]
- GNAI1 (101516368): guanine nucleotide-binding protein G(i) subunit alpha-1 [K04630]
- GNAI2 (101531957): guanine nucleotide-binding protein G(i) subunit alpha-2 [K04630]
- PLCB1 (101524349): 1-phosphatidylinositol 4,5-bisphosphate phosphodiesterase beta-1 isoform X1 [K05858; EC 3.1.4.11]
- PLCB4 (101524739): 1-phosphatidylinositol 4,5-bisphosphate phosphodiesterase beta-4 isoform X1 [K05858; EC 3.1.4.11]
- PLCB2 (101529337): 1-phosphatidylinositol 4,5-bisphosphate phosphodiesterase beta-2 [K05858; EC 3.1.4.11]
- PLCB3 (101520538): 1-phosphatidylinositol 4,5-bisphosphate phosphodiesterase beta-3 isoform X2 [K05858; EC 3.1.4.11]
- CALM2 (101522293): calmodulin-2 isoform X1 [K02183]
- CALM1 (101516106): calmodulin-1 isoform X1 [K02183]
- CALML4 (101519171): calmodulin-like protein 4 [K02183]
- CALML5 (101529054): calmodulin-like protein 5 [K02183]
- CALML3 (101529298): calmodulin-like protein 3 [K02183]
- CALM3 (101516467): calmodulin-3 [K02183]
- CAMK2B (101519593): calcium/calmodulin-dependent protein kinase type II subunit beta [K04515; EC 2.7.11.17]
- CAMK2G (101528216): calcium/calmodulin-dependent protein kinase type II subunit gamma isoform X11 [K04515; EC 2.7.11.17]
- CAMK2D (101524356): calcium/calmodulin-dependent protein kinase type II subunit delta isoform X2 [K04515; EC 2.7.11.17]
- CAMK2A (101535936): calcium/calmodulin-dependent protein kinase type II subunit alpha isoform X1 [K04515; EC 2.7.11.17]
- PRKCA (101523549): protein kinase C alpha type [K02677; EC 2.7.11.13]
- PRKCB (101523439): protein kinase C beta type isoform X1 [K19662; EC 2.7.11.13]
- PRKCG (101534827): protein kinase C gamma type isoform X1 [K19663; EC 2.7.11.13]

## Compounds on the reference map, across all species
Calcium cation; L-Tyrosine; Diacylglycerol; 3',5'-Cyclic AMP; D-myo-Inositol 1,4,5-trisphosphate; Melanin

## Related pathways
- Tyrosine metabolism; MAPK signaling pathway; Wnt signaling pathway; Melanoma
